Organism: Homo sapiens
Evidence: text mining, prediction, high-throughput screens or automatic expansion of pathway diagrams; not curated as such by hand

Text-mined or predicted regulation:
- TP63 (Tumor protein 63) induces transcription of [this gene product] [ExTRI; PMID 11254706, 11602633, 12517966, 24224652, 8551218]
- ELF1 (ETS-related transcription factor Elf-1) induces transcription of [this gene product] [ExTRI; PMID 11602633, 15539151, 16219795]
- MAF (Transcription factor Maf) induces transcription of [this gene product] [ExTRI, GEREDB; PMID 12421951, 17892401]
- HES5 (Transcription factor HES-5) represses transcription of [this gene product] [ExTRI; PMID 21402701]
- HIF1A (Hypoxia-inducible factor 1-alpha) regulates transcription of [this gene product] [PAZAR, DoRothEA confidence D; PMID 21447827]
- HSF2 (Heat shock factor protein 2) induces transcription of [this gene product] [ExTRI; PMID 16600913]
- Transcription factors without a cited paper, each regulates transcription of [this gene product]: CEBPA, E2F1, ESR1, FOXA1, GATA3, HNF4A, SOX2, TFAP2C [PAZAR, DoRothEA confidence D]; CTCF [ENCODE-proximal, PAZAR, DoRothEA confidence D]

Target: IL12A
Identifier: P29459
Protein name: Interleukin-12 subunit alpha